Lysine degradation - Actinomyces oris
KEGG pathway aos00310
Organism: Actinomyces oris (Prokaryotes > Bacteria > Actinomycetota > Actinomyces)
Projected from a reference pathway through KEGG orthologs, so not all of it need apply to this organism.
Class: Metabolism > Amino acid metabolism

Reactions:
* 5-Aminopentanoate <=> 5-Oxopentanoate. 5-Aminopentanoate + 2-Oxoglutarate <=> 5-Oxopentanoate + L-Glutamate (R02274, EC 2.6.1.48). Catalysed by 4-aminobutyrate aminotransferase / (S)-3-amino-2-methylpropionate transaminase / 5-aminovalerate transaminase: AXE84_02550.
* 5-Oxopentanoate <=> Glutarate. 5-Oxopentanoate + NAD+ + H2O <=> Glutarate + NADH + H+ (R02401, EC 1.2.1.20). Catalysed by succinate-semialdehyde dehydrogenase / glutarate-semialdehyde dehydrogenase: AXE84_02560.
* Enzyme N6-(dihydrolipoyl)lysine => Enzyme N6-(lipoyl)lysine. Enzyme N6-(dihydrolipoyl)lysine + NAD+ <=> Enzyme N6-(lipoyl)lysine + NADH + H+ (R07618, EC 1.8.1.4). Catalysed by dihydrolipoyl dehydrogenase: AXE84_10455.
